MapMan bin: Cell division > meiotic recombination > meiotic initiation > regulatory protein (DYAD/SWI1)
Species: Cucumis sativus
Database: MapMan bin assignment (MapMan store resource 536)
Identifier: 13.3.1.2
Parent bin: Cell division > meiotic recombination > meiotic initiation

Genes assigned to this bin (2):
- csav3_4g030040
- csav3_5g001230
